Nitrotoluene degradation in Mycobacterium paragordonae
Subsystem of 1389713.6 (emmamglass/ProbioticsAndWomensHealth), a genome-scale metabolic model of Mycobacterium paragordonae. It holds 4 reactions and 3 genes.
The model file names no subsystems; reactions are grouped by the subsystem or pathway that their identifiers have in BiGG, VMH, KEGG or MetaCyc, so a group may be only a fragment of its pathway.
The model names genes by KEGG entries, such as care:LT85_0244. These are probably homologs, not this organism's own genes.

reaction | equation | compartment | EC | gene rule | PMID
rxn07804 | Trinitrotoluene + 2 NADPH + 2 H+ ⇌ 4-Hydroxylamino-2,6-dinitrotoluene + H2O + 2 NADP | cytosol | 1.-.-.- | care:LT85_0244 or smon:AWR27_16605 | -
rxn07807 | 2 NADH + 2 H+ + Trinitrotoluene ⇌ H2O + 2 NAD + 4-Hydroxylamino-2,6-dinitrotoluene | cytosol | 1.-.-.- | care:LT85_0244 or smon:AWR27_16605 | -
rxn07832 | 2 NADH + 2 H+ + Trinitrotoluene ⇌ 2-Hydroxylamino-4,6-dinitrotoluene + H2O + 2 NAD | cytosol | 1.-.-.- | care:LT85_0244 or smon:AWR27_16605 | -
acetyl-CoA:2,4-diamino-6-nitrotoluene N-acetyltransferase | 2,4-Diamino-6-nitrotoluene + Acetyl-CoA → 4-Acetamido-2-amino-6-nitrotoluene + CoA | cytosol | 2.3.1.5 | mfj:MFLOJ_40720 | -